Aminosugar metabolism in Klebsiella oxytoca ERR2221399
Subsystem of AGORA2 Klebsiella oxytoca ERR2221399, a genome-scale metabolic model of Klebsiella oxytoca ERR2221399, version 2.01. It holds 15 reactions and 18 genes.
Reactions are grouped by the subsystem they have in other AGORA2 strains.

reaction | equation | compartment | EC | gene rule | PMID
N-Acetylglucosamine Kinase | N-acetyl-D-glucosamine + ATP -> N-acetyl-D-glucosamine 6-phosphate(2-) + ADP + H+ | cytoplasm | 2.7.1.59 | - | -
N-Acetylglucosamine-6-Phosphate Deacetylase | N-acetyl-D-glucosamine 6-phosphate(2-) + H2O -> Acetate + D-Glucosamine 6-phosphate | cytoplasm | 3.5.1.25 | ERR2221399.contigs.RAST.CDS.4200 | -
Glucosamine-6-Phosphate Deaminase | D-Glucosamine 6-phosphate + H2O -> D-Fructose 6-phosphate + Ammonium | cytoplasm | 3.5.99.6 | ERR2221399.contigs.RAST.CDS.4201 | -
Glutamine-Fructose-6-Phosphate Transaminase | D-Fructose 6-phosphate + L-glutamine -> D-Glucosamine 6-phosphate + L-glutamate | cytoplasm | 2.6.1.16 | ERR2221399.contigs.RAST.CDS.3832 or ERR2221399.contigs.RAST.CDS.3831 or ERR2221399.contigs.RAST.CDS.5900 or ERR2221399.contigs.RAST.CDS.1052 | -
N-acetylmannosamine 6-phosphate epimerase | N-acetyl-D-mannosamine 6-phosphate(2-) <-> N-acetyl-D-glucosamine 6-phosphate(2-) | cytoplasm | 5.1.3.9 | ERR2221399.contigs.RAST.CDS.5881 | -
N-Acetylneuraminate lyase | N-acetylneuraminate -> N-acetyl-D-mannosamine + Pyruvate | cytoplasm | 4.1.3.3 | ERR2221399.contigs.RAST.CDS.5878 or ERR2221399.contigs.RAST.CDS.5373 | -
N-Acetyl-D-Mannosamine Kinase | N-acetyl-D-mannosamine + ATP -> N-acetyl-D-mannosamine 6-phosphate(2-) + ADP + H+ | cytoplasm | 2.7.1.60 | ERR2221399.contigs.RAST.CDS.1082 or ERR2221399.contigs.RAST.CDS.5882 or ERR2221399.contigs.RAST.CDS.2340 | -
UDP-N-acetyl-D-glucosamine 2-epimerase (Hydrolysis) | H2O + UDP-N-acetyl-alpha-D-glucosamine(2-) <-> N-acetyl-D-mannosamine + H+ + UDP | cytoplasm | 3.2.1.183, 5.1.3.14, 5.1.3.7 | ERR2221399.contigs.RAST.CDS.620 | -
Hexokinase (D-Glucosamine:ATP) | ATP + D-Glucosamine -> ADP + D-Glucosamine 6-phosphate + H+ | cytoplasm | 2.7.1.1, 2.7.1.8 | - | -
UDP-N-Acetylglucosamine Diphosphorylase | N-Acetyl-D-glucosamine 1-phosphate + H+ + UTP -> Diphosphate + UDP-N-acetyl-alpha-D-glucosamine(2-) | cytoplasm | 2.7.7.23 | ERR2221399.contigs.RAST.CDS.5901 and ERR2221399.contigs.RAST.CDS.5901 | -
UDP-N-acetylglucosamine 2-epimerase | UDP-N-acetyl-alpha-D-glucosamine(2-) <-> UDP-N-acetyl-D-mannosamine | cytoplasm | 5.1.3.14 | ERR2221399.contigs.RAST.CDS.620 | -
UDP-N-acetyl-D-mannosamine oxidoreductase | H2O + 2 NAD+ + UDP-N-acetyl-D-mannosamine -> 3 H+ + 2 NADH + UDP-N-acetyl-D-mannosaminouronate | cytoplasm | 1.1.1.336 | ERR2221399.contigs.RAST.CDS.621 | -
UDP-N-Acetylglucosamine 4-Epimerase | UDP-N-acetyl-alpha-D-glucosamine(2-) <-> UDP-N-acetyl-D-galactosamine(2-) | cytoplasm | 5.1.3.7 | ERR2221399.contigs.RAST.CDS.4293 or ERR2221399.contigs.RAST.CDS.4293 | -
UDP-N-acetylglucosamine acyltransferase | (R)-3-Hydroxytetradecanoyl-[acyl-carrier protein] + UDP-N-acetyl-alpha-D-glucosamine(2-) <-> acyl carrier protein + UDP-3-O-(3-hydroxytetradecanoyl)-N-acetylglucosamine | cytoplasm | 2.3.1.129 | ERR2221399.contigs.RAST.CDS.1252 | -
UDP-N-acetylglucosamine 1-carboxyvinyltransferase (EC 2.5.1.7) | Phosphoenolpyruvate + UDP-N-acetyl-alpha-D-glucosamine(2-) <-> phosphate + UDP-N-acetyl-3-O-(1-carboxyvinyl)-D-glucosamine | cytoplasm | 2.5.1.7 | ERR2221399.contigs.RAST.CDS.2077 | -

Genes: ERR2221399.contigs.RAST.CDS.5878, ERR2221399.contigs.RAST.CDS.5373, ERR2221399.contigs.RAST.CDS.4200, ERR2221399.contigs.RAST.CDS.5881, ERR2221399.contigs.RAST.CDS.1082, ERR2221399.contigs.RAST.CDS.5882, ERR2221399.contigs.RAST.CDS.2340, ERR2221399.contigs.RAST.CDS.4201, ERR2221399.contigs.RAST.CDS.3832, ERR2221399.contigs.RAST.CDS.3831, ERR2221399.contigs.RAST.CDS.5900, ERR2221399.contigs.RAST.CDS.1052, ERR2221399.contigs.RAST.CDS.621, ERR2221399.contigs.RAST.CDS.620, ERR2221399.contigs.RAST.CDS.4293, ERR2221399.contigs.RAST.CDS.1252, ERR2221399.contigs.RAST.CDS.2077, ERR2221399.contigs.RAST.CDS.5901